Receptor: IL1RL1
Organism: Canis lupus familiaris

Ligands in cell-cell communication lists:
- IL33 (Interleukin-33): listed by ConnectomeDB2025; inferred from the human pair; PMID 16286016, 19996325, 20926795, 29763370